Organism: Albidovulum aquaemixtae. Proteins placed by automatic annotation (unreviewed entries).

Other members. Genes: punA (DEA8626_02389, A0A2R8BIU3)

Pathway: purine nucleoside salvage (purine metabolism) in Albidovulum aquaemixtae.
